Organism: Chlamydomonas reinhardtii
Source: MapMan bin assignment (PLAZA 5.0)

Subgroup 1 (3):
CHLRE_01g009575v5 CHLRE_01g009650v5 CHLRE_16g667900v5

MapMan bin: RNA biosynthesis > transcriptional regulation > AP2/ERF  transcription factor superfamily
Identifier: 15.5.7
Parent bin: RNA biosynthesis > transcriptional regulation
Child terms with annotated genes: RNA biosynthesis > transcriptional regulation > AP2/ERF  transcription factor superfamily > transcription factor (AP2) (3)
